DTDP-L-rhamnose biosynthesis in Thalassorhabdomicrobium marinisediminis

Class: Carbohydrate biosynthesis. Proteins placed by automatic annotation (unreviewed entries).

Member: dTDP-4-dehydrorhamnose 3,5-epimerase (EC 5.1.3.13). Genes: rfbC (DC363_16405, A0A2T7FSR2)
  dTDP-4-dehydro-6-deoxy-alpha-D-glucose = dTDP-4-dehydro-beta-L-rhamnose [RHEA:16969]
Member: dTDP-4-dehydrorhamnose reductase (EC 1.1.1.133). Genes: rfbD (DC363_16370, A0A2T7FSQ9)
  dTDP-beta-L-rhamnose + NADP(+) = dTDP-4-dehydro-beta-L-rhamnose + NADPH + H(+) [RHEA:21796]
